Tetrahydrofolate biosynthesis in Lactobacillus iners DSM 13335

Class: Cofactor biosynthesis. Proteins placed by automatic annotation (unreviewed entries).

Sub-pathway: 2-amino-4-hydroxy-6-hydroxymethyl-7,8-dihydropteridine diphosphate from 7,8-dihydroneopterin triphosphate
Step 3 of 4: dihydroneopterin aldolase (EC 4.1.2.25). Genes: folB (HMPREF0520_1053, C8PD83)
  7,8-dihydroneopterin = 6-hydroxymethyl-7,8-dihydropterin + glycolaldehyde [RHEA:10540]
Step 4 of 4: 2-amino-4-hydroxy-6-hydroxymethyldihydropteridine diphosphokinase (EC 2.7.6.3). Genes: folK (HMPREF0520_1054, C8PD84)
  6-hydroxymethyl-7,8-dihydropterin + ATP = (7,8-dihydropterin-6-yl)methyl diphosphate + AMP + H(+) [RHEA:11412]

Sub-pathway: 7,8-dihydrofolate from 2-amino-4-hydroxy-6-hydroxymethyl-7,8-dihydropteridine diphosphate and 4-aminobenzoate
Step 1 of 2: dihydropteroate synthase (EC 2.5.1.15). Genes: folP (HMPREF0520_1058, C8PD88)
  (7,8-dihydropterin-6-yl)methyl diphosphate + 4-aminobenzoate = 7,8-dihydropteroate + diphosphate [RHEA:19949]

Not placed at a step:
Other members. Genes: folA (HMPREF0520_0218, C8PAU8)
